Various types of N-glycan biosynthesis in Ashbya gossypii (strain ATCC 10895 / CBS 109.51 / FGSC 9923 / NRRL Y-1056)
Subsystem of Path2Models BMID000000141771, a genome-scale metabolic model of Ashbya gossypii (strain ATCC 10895 / CBS 109.51 / FGSC 9923 / NRRL Y-1056). It holds 13 reactions and 20 genes.
The model assigns no subsystems; reactions are grouped by the KEGG pathway of their KEGG reaction, so a group may be only a fragment of its pathway. Arrows are two-way because the pipeline did not curate directions.

1. R05982_c, EC 3.2.1.113
   4 H2O + MNXM6479 <-> 4 D-mannopyranose + MNXM9328  (intracellular)
   Genes: MNL2 [AGOS_ACR213W] or MNS1 [AGOS_AER165W]
   KEGG R05982

2. alpha 1,2-mannosyloligosaccharide alpha-D-mannohydrolase, EC 3.2.1.113
   H2O + MNXM6479 <-> D-mannopyranose + MNXM7899  (intracellular)
   Genes: MNL2 [AGOS_ACR213W] or MNS1 [AGOS_AER165W]
   KEGG R06722

3. MNXR60861_i, EC 2.4.1.232
   MNXM13328 + GDP(2-) <-> MNXM7899 + GDP-alpha-D-mannose  (intracellular)
   Genes: OCH1 [AGOS_AFR465C]
   KEGG R08599

4. glycosyl transferase family 1 protein, EC 2.4.1.131
   GDP-alpha-D-mannose + MNXM9326 <-> GDP(2-) + (alpha-D-Mannosyl)4-beta-D-mannosyl-diacetylchitobiosyldiphosphodolichol  (intracellular)
   Genes: ALG11 [AGOS_ADL235W]
   KEGG R06128

5. R06258_c, EC 2.4.1.258
   Dolichyl phosphate + MNXM9262 <-> Dolichyl phosphate D-mannose + (alpha-D-Mannosyl)4-beta-D-mannosyl-diacetylchitobiosyldiphosphodolichol  (intracellular)
   Genes: ALG3 [AGOS_AGL299C]
   KEGG R06258

6. MNXR36298_i, EC 2.4.1.260
   Dolichyl phosphate + MNXM9273 <-> Dolichyl phosphate D-mannose + MNXM9265  (intracellular)
   Genes: ALG12 [AGOS_AAR043C]
   KEGG R06260

7. R06261_c, EC 2.4.1.261
   Dolichyl phosphate D-mannose + MNXM9273 <-> (alpha-D-Mannosyl)8-beta-D-mannosyl-diacetylchitobiosyldiphosphodolichol + Dolichyl phosphate  (intracellular)
   Genes: ALG9 [AGOS_ABL185C]
   KEGG R06261

8. GDPmannose:glycolipid 1,3-alpha-D-mannosyltransferase, EC 2.4.1.132
   GDP(2-) + alpha-D-Mannosyl-beta-D-mannosyl-diacetylchitobiosyldiphosphodolichol <-> beta-D-Mannosyldiacetylchitobiosyldiphosphodolichol + GDP-alpha-D-mannose  (intracellular)
   Genes: ALG2 [AGOS_AFL098W]
   KEGG R05002, R05973

9. GDPmannose:chitobiosyldiphosphodolichol beta-D-mannosyltransferase, EC 2.4.1.142
   GDP(2-) + beta-D-Mannosyldiacetylchitobiosyldiphosphodolichol <-> N,N'-Diacetylchitobiosyldiphosphodolichol + GDP-alpha-D-mannose  (intracellular)
   Genes: ALG1 [AGOS_ADL338C]
   KEGG R04502, R05972

10. UDP-N-acetyl-D-glucosamine:N-acetyl-D-glucosaminyl diphosphodolichol N-acetyl-D-glucosaminyltransferase, EC 2.4.1.141
   H(+) + UDP + N,N'-Diacetylchitobiosyldiphosphodolichol <-> UDP-N-acetyl-alpha-D-glucosamine(2-) + N-Acetyl-D-glucosaminyldiphosphodolichol  (intracellular)
   Genes: ALG14 [AGOS_AGL202W] or ALG13 [AGOS_AGL042W]
   KEGG R04494, R05970

11. GDP-mannose:glycolipid 1,2-alpha-D-mannosyltransferase, EC 2.4.1.131
   GDP-alpha-D-mannose + MNXM9296 <-> GDP(2-) + MNXM9326  (intracellular)
   Genes: ALG11 [AGOS_ADL235W]
   KEGG R06127

12. GDP-D-mannose:D-Man-alpha-(1->3)-D-Man-beta-(1->4)-D-GlcNAc-beta-(1->4)-D-GlcNAc-diphosphodolichol alpha-6-mannosyltransferase, EC 2.4.1.257
   GDP(2-) + MNXM9296 <-> alpha-D-Mannosyl-beta-D-mannosyl-diacetylchitobiosyldiphosphodolichol + GDP-alpha-D-mannose  (intracellular)
   Genes: ALG2 [AGOS_AFL098W]
   KEGG R06238

13. R05976_c, EC 2.4.99.18
   Dolichyl diphosphate + MNXM9288 <-> Protein asparagine + MNXM9308  (intracellular)
   Genes: STT3 [AGOS_AFR491W] or OST4 [AGOS_ABL170C] or OST1 [AGOS_AAL170W] or WBP1 [AGOS_ADL003C] or OST2 [AGOS_ADL261C] or SWP1 [AGOS_ADR268W] or OST6 [AGOS_AER330W] or OST3 [AGOS_AER413C] or OST5 [AGOS_AFR241W]
   KEGG R05976